Organism: Luteibacter rhizovicinus DSM 16549. Proteins placed by automatic annotation (unreviewed entries).

Member: glycerol-3-phosphate dehydrogenase [NAD(P)(+)] (EC 1.1.1.94); glycerol-3-phosphate dehydrogenase (NAD(+)) (EC 1.1.1.8). Genes: gpsA (BJI69_05410, A0A0G9HF55)
  sn-glycerol 3-phosphate + NAD(+) = dihydroxyacetone phosphate + NADH + H(+) [RHEA:11092]
  sn-glycerol 3-phosphate + NADP(+) = dihydroxyacetone phosphate + NADPH + H(+) [RHEA:11096]

Pathway: glycerophospholipid metabolism (membrane lipid metabolism) in Luteibacter rhizovicinus DSM 16549.
